fatty acid β-oxidation II (plant, saturated)

Organism: Oryza sativa japonica Nipponbare
Source: RiceCyc 3.0 (computationally predicted pathway/genome database)

Reaction steps:
1. coenzyme A + a fatty acid + ATP => an acyl-CoA + diphosphate + AMP (EC 6.2.1.3; ACYLCOASYN-RXN)
   enzyme: long-chain-fatty-acid-CoA ligase, encoded by LOC_Os12g07110.1 (LOC_OS12G07110.1), LOC_Os11g35400.1 (LOC_OS11G35400.1), LOC_Os11g06880.1 (LOC_OS11G06880.1), LOC_Os05g25310.1 (LOC_OS05G25310.1), LOC_Os05g04170.1 (LOC_OS05G04170.1), LOC_Os01g48910.1 (LOC_OS01G48910.1), LOC_Os01g46750.1 (LOC_OS01G46750.1)
2. an acyl-CoA + O2 => a trans-2-enoyl-CoA + H2O2 (EC 1.3.3.6; ACYL-COA-OXIDASE-RXN)
   enzyme: acyl-CoA oxidase, encoded by LOC_Os06g01390.1 (LOC_OS06G01390.1), LOC_Os06g24704.1 (LOC_OS06G24704.1), LOC_Os11g39220.1 (LOC_OS11G39220.1)
3. H2O + a trans-2-enoyl-CoA => an L-3-hydroxyacyl-CoA (EC 4.2.1.17; ENOYL-COA-HYDRAT-RXN)
   enzyme: long-chain-3-hydroxyacyl-CoA dehydrogenase, encoded by LOC_Os02g17390.1 (LOC_OS02G17390.1)
   enzyme: enoyl-CoA hydratase, encoded by LOC_Os05g29880.1 (LOC_OS05G29880.1), LOC_Os05g06300.1 (LOC_OS05G06300.1), LOC_Os02g43720.1 (LOC_OS02G43720.1), LOC_Os02g43710.1 (LOC_OS02G43710.1), LOC_Os01g70090.1 (LOC_OS01G70090.1), LOC_Os01g24680.1 (LOC_OS01G24680.1)
4. NAD+ + an L-3-hydroxyacyl-CoA => NADH + a 3-ketoacyl-CoA (EC 1.1.1.35; OHACYL-COA-DEHYDROG-RXN)
   enzyme: long-chain-3-hydroxyacyl-CoA dehydrogenase, encoded by LOC_Os02g17390.1 (LOC_OS02G17390.1)
5. a 3-ketoacyl-CoA + coenzyme A => an acyl-CoA + acetyl-CoA (EC 2.3.1.16; KETOACYLCOATHIOL-RXN)
   no enzyme is linked to this step in the database

Genes (17): LOC_Os12g07110.1, LOC_Os11g35400.1, LOC_Os11g06880.1, LOC_Os05g25310.1, LOC_Os05g04170.1, LOC_Os01g48910.1, LOC_Os01g46750.1, LOC_Os06g01390.1, LOC_Os06g24704.1, LOC_Os11g39220.1, LOC_Os02g17390.1, LOC_Os05g29880.1, LOC_Os05g06300.1, LOC_Os02g43720.1, LOC_Os02g43710.1, LOC_Os01g70090.1, LOC_Os01g24680.1

Identifier: PWY-5136
Synonyms: fatty acid degradation
Pathway class: Fatty Acids degradation
Expected taxonomic range: Embryophyta
Evidence: computational
